Cytoskeleton organisation > microfilament network > actin-membrane compartment interaction > NET-type actin-membrane nexus protein families > actin-binding protein (NET3)
Manihot esculenta, MapMan bin assignment (MapMan store resource 540)

Identifier: 20.2.5.1.3
Parent bin: Cytoskeleton organisation > microfilament network > actin-membrane compartment interaction > NET-type actin-membrane nexus protein families

Genes assigned to this bin (2):
- LOC110615618 (protein NETWORKED 3C)
- LOC110621761 (protein NETWORKED 3C)
